L-histidine biosynthesis in Eubacterium barkeri

Class: Amino-acid biosynthesis. Proteins placed by automatic annotation (unreviewed entries).

Sub-pathway: L-histidine from 5-phospho-alpha-D-ribose 1-diphosphate
Step 1 of 9: ATP phosphoribosyltransferase (EC 2.4.2.17). Genes: hisG (SAMN04488579_11668, A0A1H3H5Y8)
  1-(5-phospho-beta-D-ribosyl)-ATP + diphosphate = 5-phospho-alpha-D-ribose 1-diphosphate + ATP [RHEA:18473]
Step 3 of 9: phosphoribosyl-AMP cyclohydrolase (EC 3.5.4.19); phosphoribosyl-ATP diphosphatase (EC 3.6.1.31). Genes: hisI (SAMN04488579_11661, A0A1H3H7C6)
  1-(5-phospho-beta-D-ribosyl)-5'-AMP + H2O = 1-(5-phospho-beta-D-ribosyl)-5-[(5-phospho-beta-D-ribosylamino)methylideneamino]imidazole-4-carboxamide [RHEA:20049]
  1-(5-phospho-beta-D-ribosyl)-ATP + H2O = 1-(5-phospho-beta-D-ribosyl)-5'-AMP + diphosphate + H(+) [RHEA:22828]
Step 4 of 9: 1-(5-phosphoribosyl)-5-[(5-phosphoribosylamino)methylideneamino]imidazole-4-carboxamide isomerase (EC 5.3.1.16). Genes: hisA (SAMN04488579_11663, A0A1H3H682)
  1-(5-phospho-beta-D-ribosyl)-5-[(5-phospho-beta-D-ribosylamino)methylideneamino]imidazole-4-carboxamide = 5-[(5-phospho-1-deoxy-D-ribulos-1-ylimino)methylamino]-1-(5-phospho-beta-D-ribosyl)imidazole-4-carboxamide [RHEA:15469]
Step 5 of 9: imidazole glycerol-phosphate synthase (EC 4.3.2.10). Genes: hisF (SAMN04488579_11662, A0A1H3H5G6)
  5-[(5-phospho-1-deoxy-D-ribulos-1-ylimino)methylamino]-1-(5-phospho-beta-D-ribosyl)imidazole-4-carboxamide + L-glutamine = D-erythro-1-(imidazol-4-yl)glycerol 3-phosphate + 5-amino-1-(5-phospho-beta-D-ribosyl)imidazole-4-carboxamide + L-glutamate + H(+) [RHEA:24793]
Step 5 of 9: imidazole glycerol-phosphate synthase (EC 4.3.2.10); glutaminase (EC 3.5.1.2). Genes: hisH (SAMN04488579_11664, A0A1H3H779)
  5-[(5-phospho-1-deoxy-D-ribulos-1-ylimino)methylamino]-1-(5-phospho-beta-D-ribosyl)imidazole-4-carboxamide + L-glutamine = D-erythro-1-(imidazol-4-yl)glycerol 3-phosphate + 5-amino-1-(5-phospho-beta-D-ribosyl)imidazole-4-carboxamide + L-glutamate + H(+) [RHEA:24793]
  L-glutamine + H2O = L-glutamate + NH4(+) [RHEA:15889]
Step 6 of 9: imidazoleglycerol-phosphate dehydratase (EC 4.2.1.19). Genes: hisB (SAMN04488579_11665, A0A1H3H639)
  D-erythro-1-(imidazol-4-yl)glycerol 3-phosphate = 3-(imidazol-4-yl)-2-oxopropyl phosphate + H2O [RHEA:11040]
Step 7 of 9: histidinol-phosphate transaminase (EC 2.6.1.9). Genes: hisC (SAMN04488579_11666, A0A1H3H5Q1)
  L-histidinol phosphate + 2-oxoglutarate = 3-(imidazol-4-yl)-2-oxopropyl phosphate + L-glutamate [RHEA:23744]
Step 8 of 9: histidinol-phosphatase (EC 3.1.3.15). Genes: SAMN04488579_102221 (A0A1H3BVF2), SAMN04488579_11956 (A0A1H3HVN8)
  L-histidinol phosphate + H2O = L-histidinol + phosphate [RHEA:14465]
Step 9 of 9: histidinol dehydrogenase (EC 1.1.1.23). Genes: hisD (SAMN04488579_11667, A0A1H3H5L7)
  L-histidinol + 2 NAD(+) + H2O = L-histidine + 2 NADH + 3 H(+) [RHEA:20641]

Not placed at a step:
Other members. Genes: hisZ (SAMN04488579_11669, A0A1H3H618)
